One subsystem of Minicystis-rosea (paromita98/RECONSTRUCTION-OF-GENOME-SCALE-METABOLIC-MODEL), a genome-scale metabolic model of Minicystis rosea: 3 reactions and 5 genes.

1. quinone reductase, EC 1.6.5.2
   H+ + NADH + Menaquinone 7 -> NAD + mql7  (cytosol)

2. NADH:ubiquinone oxidoreductase, EC 1.6.5.9
   H+ + NADH + Q -> NAD + QH2  (cytosol)
   Genes: (NZ_CP016211_1_10137643_10136294 or NZ_CP016211_1_5599999_5598677) and NZ_CP016211_1_11924493_11925500 and NZ_CP016211_1_5598311_5597118 and NZ_CP016211_1_5605064_5603817

3. quinone reductase, EC 1.6.5.2
   H+ + NADH + 2-Demethylmenaquinone 8 -> NAD + 2-Demethylmenaquinol 8  (cytosol)

Genes: NZ_CP016211_1_10137643_10136294, NZ_CP016211_1_5599999_5598677, NZ_CP016211_1_11924493_11925500, NZ_CP016211_1_5598311_5597118, NZ_CP016211_1_5605064_5603817

Subsystem: NADH to cytochrome bd oxidase electron transfer I